Virion - Lassa virus and SFTS virus - Scyliorhinus canicula (smaller spotted catshark)
KEGG pathway scau03273
Organism: Scyliorhinus canicula (smaller spotted catshark) (Eukaryotes > Animals > other Vertebrates > Cartilaginous fishes)
Projected from a reference pathway through KEGG orthologs, so not all of it need apply to this organism.
Class: Genetic Information Processing > Information processing in viruses

## Genes
* dag1 (119973169): dystroglycan 1 [K06265]
* 119976620: transferrin receptor protein 1 [K06503]
* 119951658: lysosome-associated membrane glycoprotein 2-like isoform X1 [K06528]
* 119969305: lysosome-associated membrane glycoprotein 1-like [K06528]
* 119954813: asialoglycoprotein receptor 1-like [K06563]
* 119953638: myosin-10 isoform X1 [K10352]
* 119956378: myosin-9-like isoform X1 [K10352]
* myh11b (119978140): (RefSeq) myosin-11 isoform X1 [K10352]
* pcdh9 (119977407): protocadherin-9 isoform X1 [K16498]
